Organism: Gossypium arboreum
Source: PlantGSEA

Genes (13):
- Cotton_A_05429
- Cotton_A_05432
- Cotton_A_11043
- Cotton_A_00317
- Cotton_A_05430
- Cotton_A_12521
- Cotton_A_02498
- Cotton_A_09374
- Cotton_A_03499
- Cotton_A_05366
- Cotton_A_17471
- Cotton_A_11853
- Cotton_A_05431

Gene list: VITAMIN_B6_METABOLISM
ko00750 Vitamin B6 metabolism
